A KEGG organism pathway
Organism: Pseudomonas cavernae (Prokaryotes > Bacteria > other Gammaproteobacteria > Pseudomonas)
Genes are placed on KEGG's reference pathway by orthology. The organism may not use every step.
Only part of this genome's gene assignments is listed here.

Reaction sequence 1 (genes listed for only part of it)
(1) L-Glutamate => 4-Aminobutanoate. Reaction R00261.
(2) 4-Aminobutanoate <=> Succinate semialdehyde. 4-Aminobutanoate + 2-Oxoglutarate <=> Succinate semialdehyde + L-Glutamate (R01648, EC 2.6.1.19). Catalysed by 5-aminovalerate/4-aminobutyrate aminotransferase: D3880_00560. Alternatively: 4-Aminobutanoate + Pyruvate <=> Succinate semialdehyde + L-Alanine (R10178, EC 2.6.1.96). Catalysed by 4-aminobutyrate---pyruvate transaminase: D3880_00680.
(3) Succinate semialdehyde => Succinate. Succinate semialdehyde + NAD+ + H2O <=> Succinate + NADH + H+ (R00713, EC 1.2.1.16). Catalysed by succinate-semialdehyde dehydrogenase / glutarate-semialdehyde dehydrogenase: D3880_00565, D3880_02265, D3880_16580. Alternatively: Succinate semialdehyde + NADP+ + H2O <=> Succinate + NADPH + H+ (R00714, EC 1.2.1.16, 1.2.1.79). Catalysed by succinate-semialdehyde dehydrogenase / glutarate-semialdehyde dehydrogenase: D3880_00565, D3880_02265, D3880_16580.

Reaction sequence 2 (genes listed for only part of it)
(1) Acetyl-CoA <=> Acetoacetyl-CoA. 2 Acetyl-CoA <=> CoA + Acetoacetyl-CoA (R00238, EC 2.3.1.16, 2.3.1.9). Catalysed by acetyl-CoA C-acetyltransferase: D3880_04335, D3880_04890, D3880_08465, D3880_11365, D3880_13190, D3880_17115, D3880_17185, D3880_19690.
(2) Acetoacetyl-CoA + Acetyl-CoA => (S)-3-Hydroxy-3-methylglutaryl-CoA. Reaction R01978.
(3) (S)-3-Hydroxy-3-methylglutaryl-CoA => Acetoacetate + Acetyl-CoA. (S)-3-Hydroxy-3-methylglutaryl-CoA <=> Acetyl-CoA + Acetoacetate (R01360, EC 4.1.3.4). Catalysed by hydroxymethylglutaryl-CoA lyase: D3880_11265.
(4) Acetoacetate <=> (R)-3-Hydroxybutanoate. (R)-3-Hydroxybutanoate + NAD+ <=> Acetoacetate + NADH + H+ (R01361, EC 1.1.1.30). Catalysed by 3-hydroxybutyrate dehydrogenase: D3880_11245.
(5) From the product of step 3: Acetoacetate => Acetone. Reaction R01366.

Further reactions
Acetoacetate <=> Acetoacetyl-CoA. Succinyl-CoA + Acetoacetate <=> Succinate + Acetoacetyl-CoA (R00410, EC 2.8.3.5). Catalysed by 3-oxoacid CoA-transferase subunit A: D3880_08090; 3-oxoacid CoA-transferase subunit B: D3880_08095.
Acetoacetate => Acetoacetyl-CoA. ATP + Acetoacetate + CoA <=> AMP + Diphosphate + Acetoacetyl-CoA (R01357, EC 6.2.1.16). Catalysed by acetoacetyl-CoA synthetase: D3880_11240.
Succinate <=> Fumarate. Quinone + Succinate <=> Hydroquinone + Fumarate (R02164, EC 1.3.5.1). Catalysed by succinate dehydrogenase flavoprotein subunit: D3880_13680; succinate dehydrogenase iron-sulfur subunit: D3880_13675; succinate dehydrogenase cytochrome b subunit: sdhC (D3880_13690); succinate dehydrogenase membrane anchor subunit: sdhD (D3880_13685).
(R)-Malate <=> Pyruvate. (R)-Malate + NAD+ <=> Pyruvate + CO2 + NADH + H+ (R00215, EC 1.1.1.83). Catalysed by tartrate dehydrogenase/decarboxylase / D-malate dehydrogenase: D3880_16595.
Pyruvate => (S)-2-Acetolactate. (S)-2-Acetolactate + CO2 <=> 2 Pyruvate (R00226, EC 2.2.1.6). Catalysed by acetolactate synthase I/II/III large subunit: D3880_04490, D3880_15245; acetolactate synthase I/III small subunit: D3880_04495.
Diacetyl => (S)-Acetoin. Diacetyl + NADH + H+ <=> (S)-Acetoin + NAD+ (R09078, EC 1.1.1.304). Catalysed by meso-butanediol dehydrogenase / (S,S)-butanediol dehydrogenase / diacetyl reductase: D3880_17360.
(S)-Acetoin <=> (S,S)-Butane-2,3-diol. (S,S)-Butane-2,3-diol + NAD+ <=> (S)-Acetoin + NADH + H+ (R03707, EC 1.1.1.76). Catalysed by meso-butanediol dehydrogenase / (S,S)-butanediol dehydrogenase / diacetyl reductase: D3880_17360.
Butanal => Butanoyl-CoA. Butanal + CoA + NAD+ <=> Butanoyl-CoA + NADH + H+ (R01172, EC 1.2.1.10, 1.2.1.87). Catalysed by acetaldehyde dehydrogenase: D3880_02360, D3880_08160, D3880_11805; acetaldehyde/propanal dehydrogenase: D3880_17510.
Butanoyl-CoA => Crotonoyl-CoA. Butanoyl-CoA + FAD <=> FADH2 + Crotonoyl-CoA (R01175, EC 1.3.8.1). Catalysed by butyryl-CoA dehydrogenase: D3880_11370.
Crotonoyl-CoA => Butanoyl-CoA. Butanoyl-CoA + NAD+ <=> Crotonoyl-CoA + NADH + H+ (R01171, EC 1.3.1.44). Catalysed by enoyl-[acyl-carrier protein] reductase / trans-2-enoyl-CoA reductase (NAD+): D3880_03570.
Crotonoyl-CoA <=> (S)-3-Hydroxybutanoyl-CoA. (S)-3-Hydroxybutanoyl-CoA <=> Crotonoyl-CoA + H2O (R03026, EC 4.2.1.17). Catalysed by enoyl-CoA hydratase: D3880_03735, D3880_17440; 3-hydroxyacyl-CoA dehydrogenase / enoyl-CoA hydratase / 3-hydroxybutyryl-CoA epimerase: D3880_13185; 3-hydroxyacyl-CoA dehydrogenase / enoyl-CoA hydratase / 3-hydroxybutyryl-CoA epimerase / enoyl-CoA isomerase: fadB (D3880_14245).
(S)-3-Hydroxybutanoyl-CoA <=> Acetoacetyl-CoA. (S)-3-Hydroxybutanoyl-CoA + NAD+ <=> Acetoacetyl-CoA + NADH + H+ (R01975, EC 1.1.1.35). Catalysed by 3-hydroxyacyl-CoA dehydrogenase / enoyl-CoA hydratase / 3-hydroxybutyryl-CoA epimerase: D3880_13185; 3-hydroxyacyl-CoA dehydrogenase / enoyl-CoA hydratase / 3-hydroxybutyryl-CoA epimerase / enoyl-CoA isomerase: fadB; 3-hydroxyacyl-CoA dehydrogenase: D3880_08470.
(S)-3-Hydroxybutanoyl-CoA <=> (R)-3-Hydroxybutanoyl-CoA (R03276, EC 5.1.2.3). Catalysed by 3-hydroxyacyl-CoA dehydrogenase / enoyl-CoA hydratase / 3-hydroxybutyryl-CoA epimerase: D3880_13185; 3-hydroxyacyl-CoA dehydrogenase / enoyl-CoA hydratase / 3-hydroxybutyryl-CoA epimerase / enoyl-CoA isomerase: fadB.
(R)-3-Hydroxybutanoyl-CoA <=> Crotonoyl-CoA. (R)-3-Hydroxybutanoyl-CoA <=> Crotonoyl-CoA + H2O (R03027, EC 4.2.1.55). Catalysed by 3-hydroxybutyryl-CoA dehydratase: D3880_16165.
(R)-3-Hydroxybutanoyl-CoA <=> Poly-beta-hydroxybutyrate. n (R)-3-Hydroxybutanoyl-CoA <=> Poly-beta-hydroxybutyrate + n CoA (R04254, EC 2.3.1.304). Catalysed by poly[(R)-3-hydroxyalkanoate] polymerase subunit PhaC: D3880_08495, phaC (D3880_20570), phaC (D3880_20580).
2-Hydroxyglutarate <=> 2-Hydroxyglutaryl-CoA. Acetyl-CoA + 2-Hydroxyglutarate <=> Acetate + 2-Hydroxyglutaryl-CoA (R04000, EC 2.8.3.12). Catalysed by glutaconate CoA-transferase, subunit A: D3880_08630; glutaconate CoA-transferase, subunit B: D3880_08635.
Succinyl-CoA <=> Succinate. Succinyl-CoA + Acetate <=> Acetyl-CoA + Succinate (R10343, EC 2.8.3.18). Catalysed by succinyl-CoA:acetate CoA-transferase: D3880_00735.
meso-2,3-Butanediol <=> (R)-Acetoin. meso-2,3-Butanediol + NAD+ <=> (R)-Acetoin + NADH + H+ (R10505, EC 1.1.1.-). Catalysed by meso-butanediol dehydrogenase / (S,S)-butanediol dehydrogenase / diacetyl reductase: D3880_17360.

Name of this pathway: Butanoate metabolism - Pseudomonas cavernae
KEGG pathway pcav00650
Class: Metabolism > Carbohydrate metabolism
